D-ribose degradation in Streptomyces actuosus

Class: Carbohydrate metabolism. Proteins placed by automatic annotation (unreviewed entries).

Sub-pathway: D-ribose 5-phosphate from beta-D-ribopyranose
Step 1 of 2: D-ribose pyranase (EC 5.4.99.62). Genes: rbsD (DMT42_14425, A0A2U9P1G1)
  beta-D-ribopyranose = beta-D-ribofuranose [RHEA:25432]
Step 2 of 2: ribokinase (EC 2.7.1.15). Genes: rbsK (DMT42_10145, A0A2U9NZE8), rbsK (DMT42_14420, A0A2U9P1E3)
  D-ribose + ATP = D-ribose 5-phosphate + ADP + H(+) [RHEA:13697]
